# Protein homeostasis > protein quality control > ribosome-associated chaperone activities

Organism: Salvia bowleyana
Source: MapMan bin assignment (PLAZA 5.0)

Protein homeostasis > protein quality control > ribosome-associated chaperone activities > NAC chaperone heterodimer (4):
SalBow4G3187, SalBow4G2890, SalBow1G2134, SalBow3G3373

Protein homeostasis > protein quality control > ribosome-associated chaperone activities > co-chaperone (Jjj1) (3):
- SalBow2G0571
- SalBow6G1489
- SalBow7G3022

Identifier: 19.1.2
Parent bin: Protein homeostasis > protein quality control
Child terms with annotated genes: Protein homeostasis > protein quality control > ribosome-associated chaperone activities > NAC chaperone heterodimer (4); Protein homeostasis > protein quality control > ribosome-associated chaperone activities > co-chaperone (Jjj1) (3)
